L-proline degradation into L-glutamate in Nocardiopsis gilva YIM 90087

Class: Amino-acid degradation. Proteins placed by automatic annotation (unreviewed entries).

Sub-pathway: L-glutamate from L-proline
Step 1 of 2: proline dehydrogenase (EC 1.5.5.2). Genes: CDO52_25630 (A0A223SCC6), CDO52_06570 (A0A223SD54)
  L-proline + a quinone = (S)-1-pyrroline-5-carboxylate + a quinol + H(+) [RHEA:23784]
Step 2 of 2: L-glutamate gamma-semialdehyde dehydrogenase (EC 1.2.1.88). Genes: pruA (CDO52_06565, A0A223S2Z6), pruA (CDO52_24005, A0A223SBI6)
  L-glutamate 5-semialdehyde + NAD(+) + H2O = L-glutamate + NADH + 2 H(+) [RHEA:30235]
